Kalax.0349s0029 targets
Kalanchoe marnieriana, PlantRegMap

Method: promoter scan with the factor's binding motif, no further support

Genes with the motif in their promoter (388):
Kalax.0001s0018, Kalax.0002s0047, Kalax.0002s0131, Kalax.0002s0225, Kalax.0002s0281, Kalax.0003s0157, Kalax.0003s0254, Kalax.0004s0118, Kalax.0004s0132, Kalax.0004s0137, Kalax.0006s0257, Kalax.0007s0078, Kalax.0008s0012, Kalax.0008s0052, Kalax.0008s0230, Kalax.0009s0005, Kalax.0009s0020, Kalax.0009s0207, Kalax.0009s0211, Kalax.0011s0093, Kalax.0014s0069, Kalax.0014s0121, Kalax.0015s0125, Kalax.0016s0002, Kalax.0016s0084,
Kalax.0017s0100, Kalax.0017s0166, Kalax.0018s0005, Kalax.0018s0077, Kalax.0018s0092, Kalax.0018s0170, Kalax.0019s0041, Kalax.0019s0120, Kalax.0020s0129, Kalax.0021s0059, Kalax.0021s0102, Kalax.0022s0105, Kalax.0023s0103, Kalax.0023s0126, Kalax.0023s0144, Kalax.0024s0057, Kalax.0024s0118, Kalax.0025s0049, Kalax.0026s0066, Kalax.0027s0131, Kalax.0028s0063, Kalax.0028s0194, Kalax.0029s0016, Kalax.0029s0088, Kalax.0030s0102,
Kalax.0031s0016, Kalax.0031s0120, Kalax.0031s0131, Kalax.0031s0146, Kalax.0034s0003, Kalax.0034s0119, Kalax.0035s0017, Kalax.0037s0044, Kalax.0038s0092, Kalax.0039s0046, Kalax.0039s0086, Kalax.0041s0048, Kalax.0041s0110, Kalax.0042s0108, Kalax.0042s0130, Kalax.0044s0023, Kalax.0044s0051, Kalax.0044s0111, Kalax.0045s0020, Kalax.0046s0010, Kalax.0049s0020, Kalax.0049s0124, Kalax.0050s0027, Kalax.0050s0088, Kalax.0051s0030,
Kalax.0051s0049, Kalax.0052s0083, Kalax.0055s0088, Kalax.0056s0004, Kalax.0057s0133, Kalax.0060s0054, Kalax.0061s0104, Kalax.0061s0137, Kalax.0061s0138, Kalax.0063s0080, Kalax.0065s0020, Kalax.0065s0095, Kalax.0071s0002, Kalax.0072s0071, Kalax.0072s0092, Kalax.0073s0021, Kalax.0074s0035, Kalax.0076s0054, Kalax.0076s0064, Kalax.0076s0086, Kalax.0078s0070, Kalax.0080s0060, Kalax.0081s0030, Kalax.0081s0095, Kalax.0082s0075,
Kalax.0083s0034, Kalax.0085s0085, Kalax.0086s0076, Kalax.0089s0073, Kalax.0090s0008, Kalax.0093s0087, Kalax.0096s0001, Kalax.0096s0066, Kalax.0097s0034, Kalax.0097s0076, Kalax.0097s0102, Kalax.0101s0050, Kalax.0105s0021, Kalax.0106s0074, Kalax.0107s0051, Kalax.0107s0086, Kalax.0109s0093, Kalax.0110s0022, Kalax.0111s0054, Kalax.0112s0028, Kalax.0113s0010, Kalax.0117s0047, Kalax.0117s0100, Kalax.0118s0001, Kalax.0118s0008,
Kalax.0119s0033, Kalax.0121s0053, Kalax.0124s0057, Kalax.0128s0006, Kalax.0134s0027, Kalax.0136s0055, Kalax.0137s0013, Kalax.0142s0063, Kalax.0143s0054, Kalax.0143s0056, Kalax.0144s0029, Kalax.0144s0031, Kalax.0149s0069, Kalax.0150s0065, Kalax.0151s0012, Kalax.0154s0026, Kalax.0154s0037, Kalax.0154s0041, Kalax.0155s0013, Kalax.0159s0008, Kalax.0159s0064, Kalax.0164s0082, Kalax.0166s0052, Kalax.0170s0067, Kalax.0171s0046,
Kalax.0172s0009, Kalax.0173s0010, Kalax.0176s0012, Kalax.0178s0084, Kalax.0179s0081, Kalax.0184s0004, Kalax.0185s0007, Kalax.0186s0001, Kalax.0190s0054, Kalax.0192s0038, Kalax.0195s0014, Kalax.0196s0062, Kalax.0198s0049, Kalax.0204s0063, Kalax.0205s0023, Kalax.0211s0038, Kalax.0214s0032, Kalax.0215s0012, Kalax.0218s0058, Kalax.0222s0013, Kalax.0228s0029, Kalax.0229s0024, Kalax.0229s0050, Kalax.0229s0051, Kalax.0232s0005,
Kalax.0233s0049, Kalax.0235s0024, Kalax.0236s0001, Kalax.0238s0035, Kalax.0241s0006, Kalax.0241s0019, Kalax.0241s0070, Kalax.0246s0024, Kalax.0249s0017, Kalax.0249s0020, Kalax.0250s0023, Kalax.0259s0024, Kalax.0262s0043, Kalax.0268s0003, Kalax.0271s0011, Kalax.0272s0004, Kalax.0272s0012, Kalax.0277s0042, Kalax.0278s0029, Kalax.0280s0050, Kalax.0284s0019, Kalax.0285s0012, Kalax.0287s0017, Kalax.0287s0038, Kalax.0289s0001,
Kalax.0289s0007, Kalax.0294s0006, Kalax.0295s0001, Kalax.0297s0021, Kalax.0299s0017, Kalax.0300s0001, Kalax.0307s0045, Kalax.0311s0026, Kalax.0317s0030, Kalax.0322s0057, Kalax.0326s0019, Kalax.0327s0040, Kalax.0330s0011, Kalax.0332s0019, Kalax.0333s0050, Kalax.0334s0010, Kalax.0336s0031, Kalax.0337s0015, Kalax.0337s0016, Kalax.0339s0010, Kalax.0339s0016, Kalax.0342s0004, Kalax.0347s0016, Kalax.0347s0048, Kalax.0348s0031,
Kalax.0349s0029, Kalax.0350s0027, Kalax.0353s0009, Kalax.0356s0011, Kalax.0356s0012, Kalax.0359s0012, Kalax.0359s0017, Kalax.0359s0018, Kalax.0361s0034, Kalax.0372s0003, Kalax.0385s0030, Kalax.0386s0005, Kalax.0388s0037, Kalax.0389s0010, Kalax.0391s0033, Kalax.0395s0002, Kalax.0404s0011, Kalax.0409s0023, Kalax.0410s0016, Kalax.0413s0005, Kalax.0419s0004, Kalax.0423s0016, Kalax.0424s0020, Kalax.0425s0011, Kalax.0432s0002,
Kalax.0433s0004, Kalax.0437s0033, Kalax.0441s0043, Kalax.0450s0002, Kalax.0454s0022, Kalax.0456s0005, Kalax.0461s0033, Kalax.0466s0003, Kalax.0473s0034, Kalax.0475s0016, Kalax.0479s0009, Kalax.0493s0029, Kalax.0496s0037, Kalax.0501s0019, Kalax.0502s0014, Kalax.0502s0017, Kalax.0506s0001, Kalax.0507s0005, Kalax.0514s0003, Kalax.0518s0004, Kalax.0518s0012, Kalax.0522s0032, Kalax.0528s0017, Kalax.0530s0029, Kalax.0533s0008,
Kalax.0534s0015, Kalax.0539s0023, Kalax.0545s0011, Kalax.0545s0017, Kalax.0545s0029, Kalax.0546s0005, Kalax.0562s0014, Kalax.0579s0011, Kalax.0582s0018, Kalax.0586s0013, Kalax.0588s0013, Kalax.0589s0002, Kalax.0597s0005, Kalax.0604s0012, Kalax.0610s0010, Kalax.0610s0027, Kalax.0610s0028, Kalax.0610s0030, Kalax.0615s0011, Kalax.0633s0020, Kalax.0642s0001, Kalax.0642s0012, Kalax.0643s0023, Kalax.0644s0007, Kalax.0645s0006,
Kalax.0650s0009, Kalax.0651s0001, Kalax.0659s0014, Kalax.0683s0008, Kalax.0684s0013, Kalax.0695s0003, Kalax.0701s0016, Kalax.0703s0012, Kalax.0704s0021, Kalax.0730s0009, Kalax.0732s0014, Kalax.0736s0003, Kalax.0736s0012, Kalax.0737s0003, Kalax.0737s0008, Kalax.0737s0010, Kalax.0737s0011, Kalax.0740s0007, Kalax.0744s0002, Kalax.0749s0011, Kalax.0751s0002, Kalax.0754s0015, Kalax.0776s0003, Kalax.0785s0017, Kalax.0797s0013,
Kalax.0804s0004, Kalax.0807s0015, Kalax.0808s0007, Kalax.0813s0002, Kalax.0843s0004, Kalax.0849s0002, Kalax.0850s0001, Kalax.0855s0010, Kalax.0856s0021, Kalax.0858s0003, Kalax.0865s0001, Kalax.0871s0011, Kalax.0878s0002, Kalax.0881s0005, Kalax.0889s0010, Kalax.0896s0010, Kalax.0902s0004, Kalax.0904s0006, Kalax.0904s0015, Kalax.0906s0007, Kalax.0912s0004, Kalax.0918s0007, Kalax.0918s0009, Kalax.0935s0004, Kalax.0939s0016,
Kalax.0945s0015, Kalax.0947s0013, Kalax.0949s0004, Kalax.0974s0007, Kalax.0974s0008, Kalax.1015s0003, Kalax.1032s0006, Kalax.1034s0008, Kalax.1065s0003, Kalax.1090s0006, Kalax.1091s0008, Kalax.1130s0003, Kalax.1188s0005, Kalax.1214s0004, Kalax.1231s0005, Kalax.1250s0006, Kalax.1304s0001, Kalax.1304s0002, Kalax.1305s0006, Kalax.1310s0002, Kalax.1359s0005, Kalax.1360s0004, Kalax.1394s0001, Kalax.1398s0003, Kalax.1398s0004,
Kalax.1405s0003, Kalax.1515s0002, Kalax.1559s0003, Kalax.1575s0003, Kalax.1616s0001, Kalax.1622s0001, Kalax.1632s0004, Kalax.1688s0002, Kalax.1692s0001, Kalax.1753s0002, Kalax.1768s0001, Kalax.2179s0001, Kalax.2613s0001
